MapMan bin: RNA processing > RNA surveillance > exosome complex > EXO9 core complex > component RRP40
Species: Dioscorea dumetorum
Database: MapMan bin assignment (PLAZA 5.0)
Identifier: 16.4.1.1.1
Parent bin: RNA processing > RNA surveillance > exosome complex > EXO9 core complex

Genes assigned to this bin (1):
- DDU027G0115
